One subsystem of AGORA2 Bradyrhizobium japonicum USDA 110, a genome-scale metabolic model of Bradyrhizobium japonicum USDA 110, version 2.01: 8 reactions and 15 genes.

1. 2-dehydro-3-deoxygalactonokinase, EC 2.7.1.58
   2-Dehydro-3-deoxy-D-galactonate + ATP => 2-Dehydro-3-deoxy-D-galactonate 6-phosphate + ADP + proton  (cytosol)
   Genes: AAV28_RS33475

2. 2-dehydro-3-deoxy-6-phosphogalactonate aldolase, EC 4.1.2.21
   2-Dehydro-3-deoxy-D-galactonate 6-phosphate <=> Glyceraldehyde 3-phosphate + Pyruvate  (cytosol)
   Genes: AAV28_RS33470

3. Tagatose-bisphosphate aldolase, EC 4.1.2.40
   D-Tagatose 1,6-biphosphate <=> Dihydroxyacetone phosphate + Glyceraldehyde 3-phosphate  (cytosol)
   Genes: AAV28_RS28690

4. b-galactosidase, EC 3.2.1.23
   Water + Lactose => D-Galactose + D-glucose  (cytosol)
   Genes: AAV28_RS03715 or AAV28_RS19985

5. Galactokinase, EC 2.7.1.6
   ATP + D-Galactose => ADP + D-galactopyranose 1-phosphate + proton  (cytosol)

6. UDPglucose-Hexose-1-Phosphate Uridylyltransferase, EC 2.7.7.12
   D-galactopyranose 1-phosphate + UDPglucose <=> D-Glucose 1-phosphate + UDP-D-galactose(2-)  (cytosol)

7. UTP-Glucose-1-Phosphate Uridylyltransferase, EC 2.7.7.9
   D-Glucose 1-phosphate + proton + UTP <=> Diphosphate + UDPglucose  (cytosol)
   Genes: AAV28_RS04425

8. UDPglucose 4-Epimerase, EC 5.1.3.2
   UDPglucose <=> UDP-D-galactose(2-)  (cytosol)
   Genes: AAV28_RS14830 or galE [AAV28_RS28490] or AAV28_RS26945 or galE [AAV28_RS26575] or AAV28_RS10600 or AAV28_RS41480 or AAV28_RS26855 or galE [AAV28_RS34940] or AAV28_RS26535 or AAV28_RS23925 or AAV28_RS23915

Genes: AAV28_RS33475, AAV28_RS33470, AAV28_RS04425, AAV28_RS03715, AAV28_RS19985, AAV28_RS28690, AAV28_RS14830, galE, AAV28_RS26945, AAV28_RS10600, AAV28_RS41480, AAV28_RS26855, AAV28_RS26535, AAV28_RS23925, AAV28_RS23915

Subsystem: Galactose metabolism